One subsystem of EMBL GEMs Spirochaeta thermophila DSM 6578, a genome-scale metabolic model of Spirochaeta thermophila DSM 6578: 96 reactions and 10 genes.
The model file names no subsystems; reactions are grouped by the subsystem or pathway that their identifiers have in BiGG, VMH, KEGG or MetaCyc, so a group may be only a fragment of its pathway.

1. Acyl-(acyl carrier protein):phosphate acyltransferase (C12:0)
   Dodecanoyl-ACP (n-C12:0ACP) + H+ + Phosphate → Acyl carrier protein + Dodecanoly-phosphate (n-C12:0)  (cytosol)

2. Acyl-phosphate:glycerol-3-phosphate acyltransferase (C12:0)
   Dodecanoly-phosphate (n-C12:0) + Glycerol 3-phosphate → 1-dodecanoyl-sn-glycerol 3-phosphate + H+ + Phosphate  (cytosol)
   Genes: WP_014624392.1

3. 1-tetradecanoyl-sn-glycerol 3-phosphate O-acyltransferase (n-C12:0), EC 2.3.1.51
   1-dodecanoyl-sn-glycerol 3-phosphate + Dodecanoyl-ACP (n-C12:0ACP) → Acyl carrier protein + 1,2-didodecanoyl-sn-glycerol 3-phosphate  (cytosol)
   Genes: WP_014623726.1 or WP_014625420.1

4. CDP-diacylglycerol synthetase (n-C12:0), EC 2.7.7.41
   CTP + H+ + 1,2-didodecanoyl-sn-glycerol 3-phosphate → CDP-1,2-didodecanoylglycerol + Diphosphate  (cytosol)
   Genes: WP_014624257.1 or WP_014624498.1

5. Phosphatidylglycerol synthase (n-C12:0), EC 2.7.8.5
   CDP-1,2-didodecanoylglycerol + Glycerol 3-phosphate → CMP + H+ + Phosphatidylglycerophosphate (didodecanoyl, n-C12:0)  (cytosol)
   Genes: WP_014624275.1 or WP_014625242.1

6. Acylphosphatase (C12:0)
   Dodecanoly-phosphate (n-C12:0) + H2O → Dodecanoate (n-C12:0) + 2 H+ + Phosphate  (cytosol)
   Genes: WP_014625634.1

7. 2-acyl-glycerophospho-ethanolamine acyltransferase (n-C12:0)
   2-Acyl-sn-glycero-3-phosphoethanolamine (n-C12:0) + ATP + Dodecanoate (n-C12:0) → AMP + Phosphatidylethanolamine (didodecanoyl, n-C12:0) + Diphosphate  (cytosol)
   Genes: WP_014623971.1

8. 2-acyl-glycerophospho-glycerol acyltransferase (n-C12:0)
   2-Acyl-sn-glycero-3-phosphoglycerol (n-C12:0) + ATP + Dodecanoate (n-C12:0) → AMP + Phosphatidylglycerol (didodecanoyl, n-C12:0) + Diphosphate  (cytosol)
   Genes: WP_014623971.1

9. Acyl-(acyl carrier protein):phosphate acyltransferase (C14:0)
   H+ + Myristoyl-ACP (n-C14:0ACP) + Phosphate → Acyl carrier protein + Tetradecanoyl-phosphate (n-C14:0)  (cytosol)

10. Acyl-phosphate:glycerol-3-phosphate acyltransferase (C14:0)
   Glycerol 3-phosphate + Tetradecanoyl-phosphate (n-C14:0) → 1-tetradecanoyl-sn-glycerol 3-phosphate + H+ + Phosphate  (cytosol)
   Genes: WP_014624392.1

11. 1-tetradecanoyl-sn-glycerol 3-phosphate O-acyltransferase (n-C14:0), EC 2.3.1.51
   1-tetradecanoyl-sn-glycerol 3-phosphate + Myristoyl-ACP (n-C14:0ACP) → Acyl carrier protein + 1,2-ditetradecanoyl-sn-glycerol 3-phosphate  (cytosol)
   Genes: WP_014623726.1 or WP_014625420.1

12. CDP-diacylglycerol synthetase (n-C14:0), EC 2.7.7.41
   CTP + H+ + 1,2-ditetradecanoyl-sn-glycerol 3-phosphate → CDP-1,2-ditetradecanoylglycerol + Diphosphate  (cytosol)
   Genes: WP_014624257.1 or WP_014624498.1

13. Phosphatidylglycerol synthase (n-C14:0)
   CDP-1,2-ditetradecanoylglycerol + Glycerol 3-phosphate → CMP + H+ + Phosphatidylglycerophosphate (ditetradecanoyl, n-C14:0)  (cytosol)
   Genes: WP_014624275.1 or WP_014625242.1

14. Acylphosphatase (C14:0)
   H2O + Tetradecanoyl-phosphate (n-C14:0) → 2 H+ + Phosphate + Tetradecanoate (n-C14:0)  (cytosol)
   Genes: WP_014625634.1

15. 2-acyl-glycerophospho-ethanolamine acyltransferase (n-C14:0)
   2-Acyl-sn-glycero-3-phosphoethanolamine (n-C14:0) + ATP + Tetradecanoate (n-C14:0) → AMP + Phosphatidylethanolamine (ditetradecanoyl, n-C14:0) + Diphosphate  (cytosol)
   Genes: WP_014623971.1

16. 2-acyl-glycerophospho-glycerol acyltransferase (n-C14:0)
   2-Acyl-sn-glycero-3-phosphoglycerol (n-C14:0) + ATP + Tetradecanoate (n-C14:0) → AMP + Phosphatidylglycerol (ditetradecanoyl, n-C14:0) + Diphosphate  (cytosol)
   Genes: WP_014623971.1

17. Acyl-(acyl carrier protein):phosphate acyltransferase (C14:1)
   H+ + Phosphate + Cis-tetradec-7-enoyl-[acyl-carrier protein] (n-C14:1) → Acyl carrier protein + Tetradecanoyl-phosphate (n-C14:1)  (cytosol)

18. Acyl-phosphate:glycerol-3-phosphate acyltransferase (C14:1)
   Glycerol 3-phosphate + Tetradecanoyl-phosphate (n-C14:1) → 1-tetradec-7-enoyl-sn-glycerol 3-phosphate + H+ + Phosphate  (cytosol)
   Genes: WP_014624392.1

19. 1-tetradec-7-enoyl-sn-glycerol 3-phosphate O-acyltransferase (n-C14:1), EC 2.3.1.51
   1-tetradec-7-enoyl-sn-glycerol 3-phosphate + Cis-tetradec-7-enoyl-[acyl-carrier protein] (n-C14:1) → Acyl carrier protein + 1,2-ditetradec-7-enoyl-sn-glycerol 3-phosphate  (cytosol)
   Genes: WP_014623726.1

20. CDP-diacylglycerol synthetase (n-C14:1), EC 2.7.7.41
   CTP + H+ + 1,2-ditetradec-7-enoyl-sn-glycerol 3-phosphate → CDP-1,2-ditetradec-7-enoylglycerol + Diphosphate  (cytosol)
   Genes: WP_014624498.1

21. Phosphatidylglycerol synthase (n-C14:1)
   CDP-1,2-ditetradec-7-enoylglycerol + Glycerol 3-phosphate → CMP + H+ + Phosphatidylglycerophosphate (ditetradec-7-enoyl, n-C14:1)  (cytosol)
   Genes: WP_014625242.1

22. Acylphosphatase (C14:1)
   H2O + Tetradecanoyl-phosphate (n-C14:1) → 2 H+ + Phosphate + Tetradecenoate (n-C14:1)  (cytosol)
   Genes: WP_014625634.1

23. 2-acyl-glycerophospho-ethanolamine acyltransferase (n-C14:1)
   2-Acyl-sn-glycero-3-phosphoethanolamine (n-C14:1) + ATP + Tetradecenoate (n-C14:1) → AMP + Phosphatidylethanolamine (ditetradec-7-enoyl, n-C14:1) + Diphosphate  (cytosol)
   Genes: WP_014623971.1

24. 2-acyl-glycerophospho-glycerol acyltransferase (n-C14:1)
   2-Acyl-sn-glycero-3-phosphoglycerol (n-C14:1) + ATP + Tetradecenoate (n-C14:1) → AMP + Phosphatidylglycerol (ditetradec-7-enoyl, n-C14:1) + Diphosphate  (cytosol)
   Genes: WP_014623971.1

25. Acyl-(acyl carrier protein):phosphate acyltransferase (C16:0)
   H+ + Palmitoyl-ACP (n-C16:0ACP) + Phosphate → Acyl carrier protein + Hexadecanoyl-phosphate (n-C16:0)  (cytosol)

26. Acyl-phosphate:glycerol-3-phosphate acyltransferase (C16:0)
   Glycerol 3-phosphate + Hexadecanoyl-phosphate (n-C16:0) → 1-hexadecanoyl-sn-glycerol 3-phosphate + H+ + Phosphate  (cytosol)
   Genes: WP_014624392.1

27. 1-hexadecanoyl-sn-glycerol 3-phosphate O-acyltransferase (n-C16:0), EC 2.3.1.51
   1-hexadecanoyl-sn-glycerol 3-phosphate + Palmitoyl-ACP (n-C16:0ACP) → Acyl carrier protein + 1,2-dihexadecanoyl-sn-glycerol 3-phosphate  (cytosol)
   Genes: WP_014623726.1 or WP_014625420.1

28. CDP-diacylglycerol synthetase (n-C16:0), EC 2.7.7.41
   CTP + H+ + 1,2-dihexadecanoyl-sn-glycerol 3-phosphate → CDP-1,2-dihexadecanoylglycerol + Diphosphate  (cytosol)
   Genes: WP_014624257.1 or WP_014624498.1

29. Phosphatidylglycerol synthase (n-C16:0), EC 2.7.8.5
   CDP-1,2-dihexadecanoylglycerol + Glycerol 3-phosphate → CMP + H+ + Phosphatidylglycerophosphate (dihexadecanoyl, n-C16:0)  (cytosol)
   Genes: WP_014624275.1 or WP_014625242.1

30. Acylphosphatase (C16:0)
   H2O + Hexadecanoyl-phosphate (n-C16:0) → 2 H+ + Hexadecanoate (n-C16:0) + Phosphate  (cytosol)
   Genes: WP_014625634.1

31. 2-acyl-glycerophospho-ethanolamine acyltransferase (n-C16:0), EC 2.3.1.40
   2-Acyl-sn-glycero-3-phosphoethanolamine (n-C16:0) + ATP + Hexadecanoate (n-C16:0) → AMP + Phosphatidylethanolamine (dihexadecanoyl, n-C16:0) + Diphosphate  (cytosol)
   Genes: WP_014623971.1

32. 2-acyl-glycerophospho-glycerol acyltransferase (n-C16:0)
   2-Acyl-sn-glycero-3-phosphoglycerol (n-C16:0) + ATP + Hexadecanoate (n-C16:0) → AMP + Phosphatidylglycerol (dihexadecanoyl, n-C16:0) + Diphosphate  (cytosol)
   Genes: WP_014623971.1

33. Acyl-(acyl carrier protein):phosphate acyltransferase (C16:1)
   H+ + Cis-hexadec-9-enoyl-[acyl-carrier protein] (n-C16:1) + Phosphate → Acyl carrier protein + Hexadecanoyl-phosphate (n-C16:1)  (cytosol)

34. Acyl-phosphate:glycerol-3-phosphate acyltransferase (C16:1)
   Glycerol 3-phosphate + Hexadecanoyl-phosphate (n-C16:1) → 1-hexadec-9-enoyl-sn-glycerol 3-phosphate + H+ + Phosphate  (cytosol)
   Genes: WP_014624392.1

35. 1-hexadec-7-enoyl-sn-glycerol 3-phosphate O-acyltransferase (n-C16:1), EC 2.3.1.51
   1-hexadec-9-enoyl-sn-glycerol 3-phosphate + Cis-hexadec-9-enoyl-[acyl-carrier protein] (n-C16:1) → Acyl carrier protein + 1,2-dihexadec-9-enoyl-sn-glycerol 3-phosphate  (cytosol)
   Genes: WP_014623726.1 or WP_014625420.1

36. CDP-diacylglycerol synthetase (n-C16:1), EC 2.7.7.41
   CTP + H+ + 1,2-dihexadec-9-enoyl-sn-glycerol 3-phosphate → CDP-1,2-dihexadec-9-enoylglycerol + Diphosphate  (cytosol)
   Genes: WP_014624257.1 or WP_014624498.1

37. Phosphatidylglycerol synthase (n-C16:1), EC 2.7.8.5
   CDP-1,2-dihexadec-9-enoylglycerol + Glycerol 3-phosphate → CMP + H+ + Phosphatidylglycerophosphate (dihexadec-9-enoyl, n-C16:1)  (cytosol)
   Genes: WP_014624275.1 or WP_014625242.1

38. Acylphosphatase (C16:1)
   H2O + Hexadecanoyl-phosphate (n-C16:1) → 2 H+ + Hexadecenoate (n-C16:1) + Phosphate  (cytosol)
   Genes: WP_014625634.1

39. 2-acyl-glycerophospho-ethanolamine acyltransferase (n-C16:1)
   2-Acyl-sn-glycero-3-phosphoethanolamine (n-C16:1) + ATP + Hexadecenoate (n-C16:1) → AMP + Phosphatidylethanolamine (dihexadec-9enoyl, n-C16:1) + Diphosphate  (cytosol)
   Genes: WP_014623971.1

40. 2-acyl-glycerophospho-glycerol acyltransferase (n-C16:1)
   2-Acyl-sn-glycero-3-phosphoglycerol (n-C16:1) + ATP + Hexadecenoate (n-C16:1) → AMP + Phosphatidylglycerol (dihexadec-9-enoyl, n-C16:1) + Diphosphate  (cytosol)
   Genes: WP_014623971.1

41. Acyl-(acyl carrier protein):phosphate acyltransferase (C18:0)
   H+ + Octadecanoyl-ACP (n-C18:0ACP) + Phosphate → Acyl carrier protein + Octadecanoyl-phosphate (n-C18:0)  (cytosol)

42. Acyl-phosphate:glycerol-3-phosphate acyltransferase (C18:0)
   Glycerol 3-phosphate + Octadecanoyl-phosphate (n-C18:0) → 1-octadecanoyl-sn-glycerol 3-phosphate + H+ + Phosphate  (cytosol)
   Genes: WP_014624392.1

43. 1-octadecanoyl-sn-glycerol 3-phosphate O-acyltransferase (n-C18:0), EC 2.3.1.51
   1-octadecanoyl-sn-glycerol 3-phosphate + Octadecanoyl-ACP (n-C18:0ACP) → Acyl carrier protein + 1,2-dioctadecanoyl-sn-glycerol 3-phosphate  (cytosol)
   Genes: WP_014623726.1 or WP_014625420.1

44. CDP-diacylglycerol synthetase (n-C18:0), EC 2.7.7.41
   CTP + H+ + 1,2-dioctadecanoyl-sn-glycerol 3-phosphate → CDP-1,2-dioctadecanoylglycerol + Diphosphate  (cytosol)
   Genes: WP_014624257.1 or WP_014624498.1

45. Phosphatidylglycerol synthase (n-C18:0), EC 2.7.8.5
   CDP-1,2-dioctadecanoylglycerol + Glycerol 3-phosphate → CMP + H+ + Phosphatidylglycerophosphate (dioctadecanoyl, n-C18:0)  (cytosol)
   Genes: WP_014624275.1 or WP_014625242.1

46. Acylphosphatase (C18:0)
   H2O + Octadecanoyl-phosphate (n-C18:0) → 2 H+ + Octadecanoate (n-C18:0) + Phosphate  (cytosol)
   Genes: WP_014625634.1

47. 2-acyl-glycerophospho-ethanolamine acyltransferase (n-C18:0), EC 2.3.1.40
   2-Acyl-sn-glycero-3-phosphoethanolamine (n-C18:0) + ATP + Octadecanoate (n-C18:0) → AMP + Phosphatidylethanolamine (dioctadecanoyl, n-C18:0) + Diphosphate  (cytosol)
   Genes: WP_014623971.1

48. 2-acyl-glycerophospho-glycerol acyltransferase (n-C18:0)
   2-Acyl-sn-glycero-3-phosphoglycerol (n-C18:0) + ATP + Octadecanoate (n-C18:0) → AMP + Phosphatidylglycerol (dioctadecanoyl, n-C18:0) + Diphosphate  (cytosol)
   Genes: WP_014623971.1

49. Acyl-(acyl carrier protein):phosphate acyltransferase (C18:1)
   H+ + Cis-octadec-11-enoyl-[acyl-carrier protein] (n-C18:1) + Phosphate → Acyl carrier protein + Octadecanoyl-phosphate (n-C18:1)  (cytosol)

50. Acyl-phosphate:glycerol-3-phosphate acyltransferase (C18:1)
   Glycerol 3-phosphate + Octadecanoyl-phosphate (n-C18:1) → 1-octadec-11-enoyl-sn-glycerol 3-phosphate + H+ + Phosphate  (cytosol)
   Genes: WP_014624392.1

51. 1-octadec-7-enoyl-sn-glycerol 3-phosphate O-acyltransferase (n-C18:1), EC 2.3.1.51
   1-octadec-11-enoyl-sn-glycerol 3-phosphate + Cis-octadec-11-enoyl-[acyl-carrier protein] (n-C18:1) → Acyl carrier protein + 1,2-dioctadec-11-enoyl-sn-glycerol 3-phosphate  (cytosol)
   Genes: WP_014623726.1 or WP_014625420.1

52. CDP-diacylglycerol synthetase (n-C18:1), EC 2.7.7.41
   CTP + H+ + 1,2-dioctadec-11-enoyl-sn-glycerol 3-phosphate → CDP-1,2-dioctadec-11-enoylglycerol + Diphosphate  (cytosol)
   Genes: WP_014624257.1 or WP_014624498.1

53. Phosphatidylglycerol synthase (n-C18:1), EC 2.7.8.5
   CDP-1,2-dioctadec-11-enoylglycerol + Glycerol 3-phosphate → CMP + H+ + Phosphatidylglycerophosphate (dioctadec-11-enoyl, n-C18:1)  (cytosol)
   Genes: WP_014624275.1 or WP_014625242.1

54. Acylphosphatase (C18:1)
   H2O + Octadecanoyl-phosphate (n-C18:1) → 2 H+ + Octadecenoate (n-C18:1) + Phosphate  (cytosol)
   Genes: WP_014625634.1

55. 2-acyl-glycerophospho-ethanolamine acyltransferase (n-C18:1)
   2-Acyl-sn-glycero-3-phosphoethanolamine (n-C18:1) + ATP + Octadecenoate (n-C18:1) → AMP + Phosphatidylethanolamine (dioctadec-11-enoyl, n-C18:1) + Diphosphate  (cytosol)
   Genes: WP_014623971.1

56. 2-acyl-glycerophospho-glycerol acyltransferase (n-C18:1)
   2-Acyl-sn-glycero-3-phosphoglycerol (n-C18:1) + ATP + Octadecenoate (n-C18:1) → AMP + Phosphatidylglycerol (dioctadec-11-enoyl, n-C18:1) + Diphosphate  (cytosol)
   Genes: WP_014623971.1

57. Diacylglycerol kinase (n-C14:1)
   1,2-Diacyl-sn-glycerol (ditetradec-7-enoyl, n-C14:1) + ATP → ADP + H+ + 1,2-ditetradec-7-enoyl-sn-glycerol 3-phosphate  (cytosol)

58. Lysophospholipase L2 (2-acylglycerophosphotidate, n-C14:0), EC 3.1.1.5
   2-tetradecanoyl-sn-glycerol 3-phosphate + H2O → Glycerol 3-phosphate + 2 H+ + Tetradecanoate (n-C14:0)  (cytosol)

59. Glycerol-3-phosphate dehydrogenase (NAD), EC 1.1.1.94
   Glycerol 3-phosphate + NAD+ ⇌ Dihydroxyacetone phosphate + H+ + NADH  (cytosol)
   Genes: WP_014625725.1

60. Lysophospholipase L2 (2-acylglycerophosphotidate, n-C16:1)
   2-hexadec-9-enoyl-sn-glycerol 3-phosphate + H2O → Glycerol 3-phosphate + 2 H+ + Hexadecenoate (n-C16:1)  (cytosol)

61. Lysophospholipase L2 (2-acylglycerophosphoglycerol, n-C12:0)
   2-Acyl-sn-glycero-3-phosphoglycerol (n-C12:0) + H2O → Dodecanoate (n-C12:0) + Glycerophosphoglycerol + H+  (cytosol)

62. Glycerophosphodiester phosphodiesterase (Glycerophosphoglycerol), EC 3.1.4.46
   Glycerophosphoglycerol + H2O → Glycerol + Glycerol 3-phosphate + H+  (cytosol)

63. Lysophospholipase L2 (2-acylglycerophosphoglycerol, n-C14:0)
   2-Acyl-sn-glycero-3-phosphoglycerol (n-C14:0) + H2O → Glycerophosphoglycerol + H+ + Tetradecanoate (n-C14:0)  (cytosol)

64. Lysophospholipase L2 (2-acylglycerophosphoglycerol, n-C14:1)
   2-Acyl-sn-glycero-3-phosphoglycerol (n-C14:1) + H2O → Glycerophosphoglycerol + H+ + Tetradecenoate (n-C14:1)  (cytosol)

65. Lysophospholipase L2 (2-acylglycerophosphoglycerol, n-C16:0)
   2-Acyl-sn-glycero-3-phosphoglycerol (n-C16:0) + H2O → Glycerophosphoglycerol + H+ + Hexadecanoate (n-C16:0)  (cytosol)

66. Lysophospholipase L2 (2-acylglycerophosphoglycerol, n-C16:1)
   2-Acyl-sn-glycero-3-phosphoglycerol (n-C16:1) + H2O → Glycerophosphoglycerol + H+ + Hexadecenoate (n-C16:1)  (cytosol)

67. Lysophospholipase L2 (2-acylglycerophosphoglycerol, n-C18:0)
   2-Acyl-sn-glycero-3-phosphoglycerol (n-C18:0) + H2O → Glycerophosphoglycerol + H+ + Octadecanoate (n-C18:0)  (cytosol)

68. Lysophospholipase L2 (2-acylglycerophosphoglycerol, n-C18:1)
   2-Acyl-sn-glycero-3-phosphoglycerol (n-C18:1) + H2O → Glycerophosphoglycerol + H+ + Octadecenoate (n-C18:1)  (cytosol)

69. Phosphatidate phosphatase (periplasmic, n-C14:1)
   H2O + 1,2-ditetradec-7-enoyl-sn-glycerol 3-phosphate → 1,2-Diacyl-sn-glycerol (ditetradec-7-enoyl, n-C14:1) + Phosphate  (periplasm)

70. Phosphatidylglycerol phosphate phosphatase (periplasm, n-C14:0), EC 3.1.3.27
   H2O + Phosphatidylglycerophosphate (didodecanoyl, n-C12:0) → Phosphatidylglycerol (didodecanoyl, n-C12:0) + Phosphate  (periplasm)

71. Phospholipase A1 (phosphatidylglycerol, n-C12:0) (periplasm)
   H2O + Phosphatidylglycerol (didodecanoyl, n-C12:0) → 2-Acyl-sn-glycero-3-phosphoglycerol (n-C12:0) + Dodecanoate (n-C12:0) + H+  (periplasm)

72. Phosphatidylglycerol phosphate phosphatase (periplasm, n-C14:0)
   H2O + Phosphatidylglycerophosphate (ditetradecanoyl, n-C14:0) → Phosphatidylglycerol (ditetradecanoyl, n-C14:0) + Phosphate  (periplasm)

73. Phospholipase A1 (phosphatidylglycerol, n-C14:0) (periplasm)
   H2O + Phosphatidylglycerol (ditetradecanoyl, n-C14:0) → 2-Acyl-sn-glycero-3-phosphoglycerol (n-C14:0) + H+ + Tetradecanoate (n-C14:0)  (periplasm)

74. Phosphatidylglycerol phosphate phosphatase (periplasm, n-C14:1)
   H2O + Phosphatidylglycerophosphate (ditetradec-7-enoyl, n-C14:1) → Phosphatidylglycerol (ditetradec-7-enoyl, n-C14:1) + Phosphate  (periplasm)

75. Phospholipase A1 (phosphatidylglycerol, n-C14:1) (periplasm)
   H2O + Phosphatidylglycerol (ditetradec-7-enoyl, n-C14:1) → 2-Acyl-sn-glycero-3-phosphoglycerol (n-C14:1) + H+ + Tetradecenoate (n-C14:1)  (periplasm)

76. Phosphatidylglycerol phosphate phosphatase (periplasm, n-C16:0), EC 3.1.3.27
   H2O + Phosphatidylglycerophosphate (dihexadecanoyl, n-C16:0) → Phosphatidylglycerol (dihexadecanoyl, n-C16:0) + Phosphate  (periplasm)

77. Phospholipase A1 (phosphatidylglycerol, n-C16:0) (periplasm)
   H2O + Phosphatidylglycerol (dihexadecanoyl, n-C16:0) → 2-Acyl-sn-glycero-3-phosphoglycerol (n-C16:0) + H+ + Hexadecanoate (n-C16:0)  (periplasm)

78. Phosphatidylglycerol phosphate phosphatase (periplasm, n-C16:1), EC 3.1.3.27
   H2O + Phosphatidylglycerophosphate (dihexadec-9-enoyl, n-C16:1) → Phosphatidylglycerol (dihexadec-9-enoyl, n-C16:1) + Phosphate  (periplasm)

79. Phospholipase A1 (phosphatidylglycerol, n-C16:1) (periplasm)
   H2O + Phosphatidylglycerol (dihexadec-9-enoyl, n-C16:1) → 2-Acyl-sn-glycero-3-phosphoglycerol (n-C16:1) + H+ + Hexadecenoate (n-C16:1)  (periplasm)

80. Phosphatidylglycerol phosphate phosphatase (periplasm, n-C18:0), EC 3.1.3.27
   H2O + Phosphatidylglycerophosphate (dioctadecanoyl, n-C18:0) → Phosphatidylglycerol (dioctadecanoyl, n-C18:0) + Phosphate  (periplasm)

81. Phospholipase A1 (phosphatidylglycerol, n-C18:0) (periplasm)
   H2O + Phosphatidylglycerol (dioctadecanoyl, n-C18:0) → 2-Acyl-sn-glycero-3-phosphoglycerol (n-C18:0) + H+ + Octadecanoate (n-C18:0)  (periplasm)

82. Phosphatidylglycerol phosphate phosphatase (periplasm, n-C18:1), EC 3.1.3.27
   H2O + Phosphatidylglycerophosphate (dioctadec-11-enoyl, n-C18:1) → Phosphatidylglycerol (dioctadec-11-enoyl, n-C18:1) + Phosphate  (periplasm)

83. Phospholipase A1 (phosphatidylglycerol, n-C18:1) (periplasm)
   H2O + Phosphatidylglycerol (dioctadec-11-enoyl, n-C18:1) → 2-Acyl-sn-glycero-3-phosphoglycerol (n-C18:1) + H+ + Octadecenoate (n-C18:1)  (periplasm)

84. Phospholipase A1 (phosphatidate, n-C14:0) (periplasm), EC 3.1.1.32
   H2O + 1,2-ditetradecanoyl-sn-glycerol 3-phosphate → 2-tetradecanoyl-sn-glycerol 3-phosphate + Tetradecanoate (n-C14:0)  (periplasm)

85. Phospholipase A1 (phosphatidate, n-C16:1) (periplasm)
   H2O + 1,2-dihexadec-9-enoyl-sn-glycerol 3-phosphate → 2-hexadec-9-enoyl-sn-glycerol 3-phosphate + Hexadecenoate (n-C16:1)  (periplasm)

86. Phospholipase A1 (phosphatidylethanolamine, n-C12:0) (periplasm)
   H2O + Phosphatidylethanolamine (didodecanoyl, n-C12:0) → 2-Acyl-sn-glycero-3-phosphoethanolamine (n-C12:0) + Dodecanoate (n-C12:0) + H+  (periplasm)

87. Phospholipase A1 (phosphatidylethanolamine, n-C14:0) (periplasm)
   H2O + Phosphatidylethanolamine (ditetradecanoyl, n-C14:0) → 2-Acyl-sn-glycero-3-phosphoethanolamine (n-C14:0) + H+ + Tetradecanoate (n-C14:0)  (periplasm)

88. Phospholipase A1 (phosphatidylethanolamine, n-C14:1) (periplasm)
   H2O + Phosphatidylethanolamine (ditetradec-7-enoyl, n-C14:1) → 2-Acyl-sn-glycero-3-phosphoethanolamine (n-C14:1) + H+ + Tetradecenoate (n-C14:1)  (periplasm)

89. Phospholipase A1 (phosphatidylethanolamine, n-C16:0) (periplasm), EC 3.1.1.32
   H2O + Phosphatidylethanolamine (dihexadecanoyl, n-C16:0) → 2-Acyl-sn-glycero-3-phosphoethanolamine (n-C16:0) + H+ + Hexadecanoate (n-C16:0)  (periplasm)

90. Phospholipase A1 (phosphatidylethanolamine, n-C16:1) (periplasm)
   H2O + Phosphatidylethanolamine (dihexadec-9enoyl, n-C16:1) → 2-Acyl-sn-glycero-3-phosphoethanolamine (n-C16:1) + H+ + Hexadecenoate (n-C16:1)  (periplasm)

91. Phospholipase A1 (phosphatidylethanolamine, n-C18:0) (periplasm), EC 3.1.1.32
   H2O + Phosphatidylethanolamine (dioctadecanoyl, n-C18:0) → 2-Acyl-sn-glycero-3-phosphoethanolamine (n-C18:0) + H+ + Octadecanoate (n-C18:0)  (periplasm)

92. Phospholipase A1 (phosphatidylethanolamine, n-C18:1) (periplasm)
   H2O + Phosphatidylethanolamine (dioctadec-11-enoyl, n-C18:1) → 2-Acyl-sn-glycero-3-phosphoethanolamine (n-C18:1) + H+ + Octadecenoate (n-C18:1)  (periplasm)

93. Phospholipase A2 (phosphatidate, n-C12:0) (periplasm), EC 3.1.1.4
   H2O + 1,2-didodecanoyl-sn-glycerol 3-phosphate → 1-dodecanoyl-sn-glycerol 3-phosphate + Dodecanoate (n-C12:0) + H+  (periplasm)

94. Lysophospholipase L1 (2-acylglycerophosphotidate, n-C12:0) (periplasm), EC 3.1.1.5
   1-dodecanoyl-sn-glycerol 3-phosphate + H2O → Dodecanoate (n-C12:0) + Glycerol 3-phosphate + H+  (periplasm)

95. Phospholipase A2 (phosphatidate, n-C18:1) (periplasm)
   H2O + 1,2-dioctadec-11-enoyl-sn-glycerol 3-phosphate → 1-octadec-11-enoyl-sn-glycerol 3-phosphate + H+ + Octadecenoate (n-C18:1)  (periplasm)

96. Lysophospholipase L1 (2-acylglycerophosphotidate, n-C18:1) (periplasm)
   1-octadec-11-enoyl-sn-glycerol 3-phosphate + H2O → Glycerol 3-phosphate + H+ + Octadecenoate (n-C18:1)  (periplasm)

Genes: WP_014623971.1, WP_014623726.1, WP_014625420.1, WP_014624392.1, WP_014625634.1, WP_014624257.1, WP_014624498.1, WP_014625725.1, WP_014624275.1, WP_014625242.1

Subsystem: Glycerophospholipid metabolism